Organism: Pneumocystis jirovecii RU7. Proteins placed by automatic annotation (unreviewed entries).

Sub-pathway: GMP from XMP (L-Gln route)
Step 1 of 1: GMP synthase (glutamine-hydrolyzing) (EC 6.3.5.2). Genes: T551_02994 (A0A0W4ZGJ9)
  XMP + L-glutamine + ATP + H2O = GMP + L-glutamate + AMP + diphosphate + 2 H(+) [RHEA:11680]

Pathway: GMP biosynthesis (purine metabolism) in Pneumocystis jirovecii RU7.
